# Phosphonate and phosphinate metabolism - Paracoccus aminovorans
KEGG pathway pamn00440
Organism: Paracoccus aminovorans (Prokaryotes > Bacteria > Alphaproteobacteria > Paracoccus)
Genes are placed on KEGG's reference pathway by orthology. The organism may not use every step.
Class: Metabolism > Metabolism of other amino acids

## Reactions
* alpha-D-Ribose 1-methylphosphonate 5-triphosphate => alpha-D-Ribose 1-methylphosphonate 5-phosphate. alpha-D-Ribose 1-methylphosphonate 5-triphosphate + H2O <=> alpha-D-Ribose 1-methylphosphonate 5-phosphate + Diphosphate (R10186, EC 3.6.1.63). Catalysed by alpha-D-ribose 1-methylphosphonate 5-triphosphate diphosphatase: phnM (JCM7685_1174).
* alpha-D-Ribose 1,2-cyclic phosphate 5-phosphate => D-Ribose 1,5-bisphosphate. alpha-D-Ribose 1,2-cyclic phosphate 5-phosphate + H2O <=> D-Ribose 1,5-bisphosphate (R10205, EC 3.1.4.55). Catalysed by phosphoribosyl 1,2-cyclic phosphate phosphodiesterase: JCM7685_0957.
